Organism: Medicago truncatula
Source: MapMan bin assignment (PLAZA 5.0)

Genes assigned to this bin (2):
- Medtr2g436790
- Medtr7g108650

MapMan bin: External stimuli response > multi-stress > regulatory protein (TSPO)
Identifier: 26.12.1
Parent bin: External stimuli response > multi-stress
